EMBL GEMs Paraburkholderia megapolitana LMG 23650: Exchange and demand reactions
Organism: Paraburkholderia megapolitana LMG 23650
199 reactions.

Boundary reactions, extracellular space, both ways: D-Glucose; H2O; 1,4-alpha-D-glucan; 2-Dehydro-D-gluconate; H+; 2-Phosphoglycolate; 3,4-Dihydroxybenzoate; L-Leucine; 3 Hydroxyphenylacetic acid; 3-Oxoadipate; 4-Hydroxybenzaldehyde; 4-Hydroxybenzoate; L-Alanine; Chloride; L-Arabinose; 4-Aminobutanoate; Acetaldehyde; N-Acetyl-D-glucosamine; Acetate; Choline; Phosphate; Adenosine; Inosine; Ammonium; Adenine; Agmatine; 2-Oxoglutarate; L-Malate; L-Glutamine; Glycine; L-Threonine; L-Arginine; Allantoin; Cys-Gly; Maltose; D Arabinose; Fe3+; L-Lysine; Ornithine; L-Aspartate; L-Phenylalanine; Arsenite; Arsenate; Potassium; L-Proline; Cellobiose; Methanol; R R 2 3 Butanediol; Butanesulfonate; Butanesulfonate; Butyrate (n-C4:0); Benzaldehyde; Benzoate; Calcium; 1,5-Diaminopentane; Choline sulfate; Citrate; Magnesium; Mn2+; Co2+; Zinc; Succinate; Formate; Cold adapted KDO(2)-lipid (A); Oxalate; CO2; Cytosine; Cu2+; Cu+; Cyanate; O2; L-Cystathionine; L-Glutamate; Cytidine; Diacetyl; Deoxyadenosine; Decanoate (n-C10:0); Deoxycytidine; 2-Dehydro-3-deoxy-D-gluconate; Dihydroxyacetone; D-Lactate; Deoxyuridine; D-Galacturonate; Ethanolamine; Ethanesulfonate; Ethanesulfonate; Ethanol; H2; Fe2+; Enterochelin; D-Fructose; Fumarate; Sn-Glycero-3-phosphocholine; Sn-Glycero-3-phospho-1-inositol; Glycerophosphoserine; D-Galactose; D-Galactonate; D Galactarate; D-Galactarate; Galactomannan(n=4 repeat units mannose, alpha-1,4 man); Galactomannan (n=600 repeat units mannose, alpha-1,4 man); Galactomannan(n=6 repeat units mannose, alpha-1,4 man); Reduced glutathione; D-Gluconate; D-Glucarate; D-Glucuronate; Beta-1,3/1,4-glucan (Barley, n=6, Glc beta1->3,4 Glc); Beta-1,3/1,4-glucan (Barley, n=4, Glc beta1->3,4 Glc); Glycerol 3-phosphate; Glycine betaine; Glycerol 2-phosphate; (R)-Glycerate; Glycolate; Glycerol; 4-Amino-4-deoxy-L-arabinose modified core oligosaccharide lipid A (G. metallireducens, variant 1); Guanosine; Oxidized glutathione; Hydrogen peroxide; Guanine; Hydrogen sulfide; 3-hydroxycinnamic acid; Hexanesulfonate; L-Histidine; 4-Hydroxyphenylacetate; 3-(3-hydroxy-phenyl)propionate; Hypoxanthine; Taurine; Isobutyrate; Isocitrate; L-Isoleucine; Indole; Myo-Inositol; Isethionic acid; Isethionate; KDO(2)-lipid IV(A); Lactose; KDO(2)-lipid (A); L-Lactate; Laminaribiose; Laminarin (n=30 repeat units, beta -1,3 glc); D-Malate; Maltoheptaose; Mannotetraose; L-Methionine; Molybdate; Undecaprenyl diphosphate; Methanesulfonate; Nitrite; Nitrate; Nitric oxide.
Boundary reactions, extracellular space, both ways: Uridine; Oxaloacetate; Undecaprenyl diphosphate galactose-rhamnose-mannose-abequose-acetyl; Octanoate (n-C8:0); Orotate; Phenylacetic acid; Phthiocerol dimycocerosate A (Mtb); Propionate (n-C3:0); Phenylpropanoate; L-Prolinylglycine; Putrescine; Pyruvate; Quinate; Sulfate; Urate; L-Tryptophan; L-Tyrosine; L-Valine; Raffinose; Spermidine; Urea; D-Ribose; Salmochelin-S4; D-Sorbitol; Shikimate; Sulfite; Sulfur; Sulfoacetate; Sulfoacetate; L-tartrate; Thymidine; Toluene; Trehalose; Thiosulfate; Undecaprenyl phosphate; Uracil; Vanillin; Xanthine; Xanthosine; Xylotriose; D-Xylose; Xylobiose.
Boundary reactions, cytosol, leaves the system: 2-Octaprenyl-6-hydroxyphenol; 4-Hydroxy-benzyl alcohol; 5'-deoxyribose; Bis-molybdopterin guanine dinucleotide; Heme O; Lipoate (protein bound); Siroheme.